One subsystem of KBase model GCF_000027145.1, a genome-scale metabolic model of Listeria seeligeri serovar 1/2b str. SLCC3954: 8 reactions and 5 genes.
The model file names no subsystems; reactions are grouped by the subsystem or pathway that their identifiers have in BiGG, VMH, KEGG or MetaCyc, so a group may be only a fragment of its pathway.

1. (R)-Glycerate:NAD+ oxidoreductase, EC 1.1.1.60
   NAD + Glycerate <=> NADH + H+ + Tartronate semialdehyde  (cytosol)
   Genes: LSE_RS04555

2. (R)-Glycerate:NADP+ oxidoreductase, EC 1.1.1.60
   NADP + Glycerate <=> NADPH + H+ + Tartronate semialdehyde  (cytosol)
   Genes: LSE_RS04555

3. hydrogen-peroxide:hydrogen-peroxide oxidoreductase, EC 1.11.1.21, 1.11.1.6
   2 H2O2 => 2 H2O + O2  (cytosol)
   Genes: LSE_RS13665

4. Formate:NAD+ oxidoreductase, EC 1.17.1.9, 1.2.1.2
   NAD + Formate => NADH + CO2  (cytosol)
   Genes: fdhF [LSE_RS12635] or fdhD [LSE_RS12625]

5. glycolaldehyde:NAD+ oxidoreductase, EC 1.2.1.21
   H2O + NAD + Glycolaldehyde => NADH + 2 H+ + Glycolate  (cytosol)

6. Glycolate:NADP+ oxidoreductase, EC 1.1.1.26, 1.1.1.79
   NADP + Glycolate <=> NADPH + Glyoxalate + H+  (cytosol)
   Genes: LSE_RS00390

7. Glycolate:NAD+ oxidoreductase, EC 1.1.1.26, 1.1.1.29, 1.1.99.14
   NAD + Glycolate <=> NADH + Glyoxalate + H+  (cytosol)
   Genes: LSE_RS00390

8. isocitrate glyoxylate-lyase (succinate-forming), EC 4.1.3.1
   Succinate + Glyoxalate => Isocitrate  (cytosol)

Subsystem: Glyoxylate and dicarboxylate metabolism